UDP-alpha-D-glucuronate biosynthesis in Chthoniobacter flavus Ellin428

Class: Nucleotide-sugar biosynthesis. Proteins placed by automatic annotation (unreviewed entries).

Sub-pathway: UDP-alpha-D-glucuronate from UDP-alpha-D-glucose
Step 1 of 1: UDP-glucose 6-dehydrogenase (EC 1.1.1.22). Genes: CfE428DRAFT_2040 (B4CZF2)
  UDP-alpha-D-glucose + 2 NAD(+) + H2O = UDP-alpha-D-glucuronate + 2 NADH + 3 H(+) [RHEA:23596]
